Protein biosynthesis > ribosome biogenesis > rRNA biosynthesis > post-transcriptional rRNA modification > methylation > C/D small nucleolar ribonucleoprotein (snoRNP) rRNA methylation complex > component Snu13
Pisum sativum, MapMan bin assignment (PLAZA 5.0)

Identifier: 17.1.1.2.1.5.4
Parent bin: Protein biosynthesis > ribosome biogenesis > rRNA biosynthesis > post-transcriptional rRNA modification > methylation > C/D small nucleolar ribonucleoprotein (snoRNP) rRNA methylation complex

Genes assigned to this bin (3):
- Psat4g038640
- Psat3g048640
- Psat1g027160
